A KEGG organism pathway
Organism: Rahnella victoriana (Prokaryotes > Bacteria > Enterobacteria > Rahnella)
The steps and any description are KEGG's general ones. This genome's genes are matched to them by orthology.

## Reactions
* 1-Hydroxymethylnaphthalene => 1-Naphthaldehyde. 1-Hydroxymethylnaphthalene + NAD+ <=> 1-Naphthaldehyde + NADH + H+ (R06917, EC 1.1.1.1). Catalysed by S-(hydroxymethyl)glutathione dehydrogenase / alcohol dehydrogenase: J9880_14985; acetaldehyde dehydrogenase / alcohol dehydrogenase: adhE (J9880_20180); alcohol dehydrogenase, propanol-preferring: adhP (J9880_21185); alcohol dehydrogenase: fucO (J9880_04740).
* (2-Naphthyl)methanol => 2-Naphthaldehyde. (2-Naphthyl)methanol + NAD+ <=> 2-Naphthaldehyde + NADH + H+ (R06927, EC 1.1.1.1). Catalysed by S-(hydroxymethyl)glutathione dehydrogenase / alcohol dehydrogenase: J9880_14985; acetaldehyde dehydrogenase / alcohol dehydrogenase: adhE; alcohol dehydrogenase, propanol-preferring: adhP; alcohol dehydrogenase: fucO.

The pathway described above: Naphthalene degradation - Rahnella victoriana
KEGG pathway rvc00626
Class: Metabolism > Xenobiotics biodegradation and metabolism
